Pathway: Porphyrin metabolism - Chelonoidis abingdonii (Abingdon island giant tortoise)
KEGG pathway cabi00860
Organism: Chelonoidis abingdonii (Abingdon island giant tortoise) (Eukaryotes > Animals > Reptiles > Testudines)
Derived from the reference map by orthology, which does not show that the pathway is active here.
Class: Metabolism > Metabolism of cofactors and vitamins

[Heme biosynthesis, animals and fungi, glycine => heme (module M00868, complete in this genome)]
1) Glycine => 5-Aminolevulinate. Succinyl-CoA + Glycine <=> 5-Aminolevulinate + CoA + CO2 (R00830, EC 2.3.1.37). Catalysed by 5-aminolevulinate synthase: ALAS2 (116818904), ALAS1 (116839697).
2) 5-Aminolevulinate => Porphobilinogen. 2 5-Aminolevulinate <=> Porphobilinogen + 2 H2O (R00036, EC 4.2.1.24). Catalysed by porphobilinogen synthase: ALAD (116820786).
3) Porphobilinogen => Hydroxymethylbilane. 4 Porphobilinogen + H2O <=> Hydroxymethylbilane + 4 Ammonia (R00084, EC 2.5.1.61). Catalysed by hydroxymethylbilane synthase: HMBS (116822332).
4) Hydroxymethylbilane => Uroporphyrinogen III. Hydroxymethylbilane <=> Uroporphyrinogen III + H2O (R03165, EC 4.2.1.75). Catalysed by uroporphyrinogen-III synthase: UROS (116828674).
5) Uroporphyrinogen III => Coproporphyrinogen III. Uroporphyrinogen III <=> Coproporphyrinogen III + 4 CO2 (R03197, EC 4.1.1.37). Catalysed by uroporphyrinogen decarboxylase: UROD (116838961).
6) Coproporphyrinogen III => Protoporphyrinogen IX. Coproporphyrinogen III + Oxygen <=> Protoporphyrinogen IX + 2 CO2 + 2 H2O (R03220, EC 1.3.3.3). Catalysed by coproporphyrinogen III oxidase: CPOX (116826390).
7) Protoporphyrinogen IX => Protoporphyrin. Protoporphyrinogen IX + 3 Oxygen <=> Protoporphyrin + 3 Hydrogen peroxide (R03222, EC 1.3.3.4). Catalysed by protoporphyrinogen/coproporphyrinogen III oxidase: PPOX (116816140).
8) Protoporphyrin => Heme. Protoporphyrin + Fe2+ <=> Heme + 2 H+ (R00310, EC 4.98.1.1). Catalysed by protoporphyrin/coproporphyrin ferrochelatase: FECH (116837831).

[Heme biosynthesis, bacteria, glutamyl-tRNA => coproporphyrin III => heme (module M00926, partly present)]
1) L-Glutamyl-tRNA(Glu) => (S)-4-Amino-5-oxopentanoate. Reaction R04109. No gene is listed for this step.
2) (S)-4-Amino-5-oxopentanoate => 5-Aminolevulinate. Reaction R02272. No gene is listed for this step.
3) 5-Aminolevulinate => Porphobilinogen. Reaction R00036 (ALAD), as in step 2 of module M00868.
4) Porphobilinogen => Hydroxymethylbilane. Reaction R00084 (HMBS), as in step 3 of module M00868.
5) Hydroxymethylbilane => Uroporphyrinogen III. Reaction R03165 (UROS), as in step 4 of module M00868.
6) Uroporphyrinogen III => Coproporphyrinogen III. Reaction R03197 (UROD), as in step 5 of module M00868.
7) Coproporphyrinogen III => Coproporphyrin III. Coproporphyrinogen III + 3 Oxygen <=> Coproporphyrin III + 3 Hydrogen peroxide (R04178, EC 1.3.3.15). Catalysed by protoporphyrinogen/coproporphyrinogen III oxidase: PPOX.
8) Coproporphyrin III => Fe-coproporphyrin III. Fe-coproporphyrin III + 2 H+ <=> Coproporphyrin III + Fe2+ (R11329, EC 4.99.1.9). Catalysed by protoporphyrin/coproporphyrin ferrochelatase: FECH.
9) Fe-coproporphyrin III => Heme. Reaction R11522. No gene is listed for this step.

[Further reactions]
  L-Glutamate => L-Glutamyl-tRNA(Glu). tRNA(Glu) + L-Glutamate + ATP <=> L-Glutamyl-tRNA(Glu) + Diphosphate + AMP (R05578, EC 6.1.1.17). Catalysed by glutamyl-tRNA synthetase: EARS2 (116816765); bifunctional glutamyl/prolyl-tRNA synthetase: EPRS1 (116837088).
  Cob(II)yrinate a,c diamide => Adenosyl cobyrinate a,c diamide. 2 ATP + 2 Cob(II)yrinate a,c diamide + [Reduced NADPH---hemoprotein reductase] <=> 2 Triphosphate + 2 Adenosyl cobyrinate a,c diamide + [Oxidized NADPH---hemoprotein reductase] (R12184, EC 2.5.1.17). Catalysed by cob(I)alamin adenosyltransferase: MMAB (116839474).
  Cob(I)yrinate a,c diamide => Adenosyl cobyrinate a,c diamide. Cob(I)yrinate a,c diamide + ATP <=> Adenosyl cobyrinate a,c diamide + Triphosphate (R05220, EC 2.5.1.17). Catalysed by cob(I)alamin adenosyltransferase: MMAB.
  Uroporphyrinogen I => Coproporphyrinogen I. Uroporphyrinogen I <=> Coproporphyrinogen I + 4 CO2 (R04972, EC 4.1.1.37). Catalysed by uroporphyrinogen decarboxylase: UROD.
  Heme <=> Biliverdin + Fe2+. Heme + 3 [Reduced NADPH---hemoprotein reductase] + 3 Oxygen <=> Biliverdin + CO + Fe2+ + 3 [Oxidized NADPH---hemoprotein reductase] + 3 H2O (R00311, EC 1.14.14.18). Catalysed by heme oxygenase 1: HMOX1 (116821576); heme oxygenase 2: HMOX2 (116825526).
  Fe2+ => Fe3+. Oxygen + 4 Fe2+ + 4 H+ <=> 4 Fe3+ + 2 H2O (R00078, EC 1.16.3.1). Catalysed by ferritin heavy chain: 116820822, 116820826, 116820828, 116820829, 116820830, 116820831, 116820832, FTH1 (116824562), FTL (116840088); ceruloplasmin: CP (116839956); hephaestin: HEPH (116816570), HEPHL1 (116822620); frataxin: FXN (116837454).
  Biliverdin => Bilirubin. Bilirubin + NAD+ <=> Biliverdin + NADH + H+ (R02391, EC 1.3.1.24). Catalysed by biliverdin reductase: BLVRA (116832633); biliverdin reductase / flavin reductase: BLVRB (116833857).
  Bilirubin => Bilirubin beta-diglucuronide. 2 UDP-glucuronate + Bilirubin <=> 2 UDP + Bilirubin beta-diglucuronide (R02389, EC 2.4.1.17). Catalysed by glucuronosyltransferase: 116822449, 116822451, 116822453, 116822454, 116834488.
  Bilirubin beta-diglucuronide => D-Urobilinogen. Bilirubin beta-diglucuronide + 2 H2O + 3 Reduced acceptor <=> D-Urobilinogen + 2 D-Glucuronate + 3 Acceptor (R04979, EC 3.2.1.31). Catalysed by beta-glucuronidase: GUSB (116821332).
  Biliverdin => Bilirubin. Bilirubin + NADP+ <=> Biliverdin + NADPH + H+ (R02393, EC 1.3.1.24). Catalysed by biliverdin reductase: BLVRA; biliverdin reductase / flavin reductase: BLVRB.
  Heme => Cytochrome c. Cytochrome c <=> Apocytochrome c + Heme (R02480, EC 4.4.1.17). Catalysed by cytochrome c heme-lyase: HCCS (116818679).
  Heme => Heme O. Heme + H2O + trans,trans-Farnesyl diphosphate <=> Heme O + Diphosphate (R07411, EC 2.5.1.141). Catalysed by heme o synthase: COX10 (116832187).
  Heme O => Heme A. Heme O + H2O + 2 Acceptor <=> Heme A + 2 Reduced acceptor (R07412, EC 1.17.99.9). Catalysed by heme a synthase: COX15 (116817656).
  Cob(I)alamin => Cobamide coenzyme. ATP + Cob(I)alamin <=> Triphosphate + Cobamide coenzyme (R01492, EC 2.5.1.17). Catalysed by cob(I)alamin adenosyltransferase: MMAB.
  Cobinamide => Adenosyl cobinamide. ATP + Cobinamide <=> Triphosphate + Adenosyl cobinamide (R07268, EC 2.5.1.17). Catalysed by cob(I)alamin adenosyltransferase: MMAB.

[Modules complete in this genome]
  Heme biosynthesis, animals and fungi, glycine => heme (M00868)
